AGORA2 Haemophilus paraphrohaemolyticus CCUG 3718: Biotin metabolism
Organism: Haemophilus paraphrohaemolyticus CCUG 3718
3 reactions and 4 genes.
Reactions are grouped by the subsystem they have in other AGORA2 strains.

reaction | equation | compartment | EC | gene rule | PMID
biotin-carboxyl-carrier-protein:carbon-dioxide ligase (ADP-forming) | Holocarboxylase (biotin covalent bound to Lys residue of apoC) + ATP + Bicarbonate => ADP + Carboxybiotin-carboxyl-carrier protein + H+ + phosphate | cytoplasm | - | B0184_RS04560 and B0184_RS04555 and unknown genes | -
dethiobiotin synthase | ATP + CO2 + 7,8-Diaminononanoate => ADP + Dethiobiotin + 3 H+ + phosphate | cytoplasm | 6.3.3.3 | B0184_RS07465 | -
Biotin synthase | S-Adenosyl-L-methionine + Dethiobiotin + Sulfur => Biotin + 5-Deoxyadenosine + H+ + L-methionine | cytoplasm | 2.8.1.6 | B0184_RS04340 | -